L-isoleucine biosynthesis in Aquisphaera giovannonii

Class: Amino-acid biosynthesis. Proteins placed by automatic annotation (unreviewed entries).

Sub-pathway: 2-oxobutanoate from L-threonine
Step 1 of 1: threonine ammonia-lyase (EC 4.3.1.19). Genes: ilvA (OJF2_35170, A0A5B9W308)
  L-threonine = 2-oxobutanoate + NH4(+) [RHEA:22108]

Sub-pathway: 2-oxobutanoate from pyruvate
Step 1 of 3: (R)-citramalate synthase (EC 2.3.3.21). Genes: leuA_1 (OJF2_17070, A0A5B9VY21)
  pyruvate + acetyl-CoA + H2O = (3R)-citramalate + CoA + H(+) [RHEA:19045]

Sub-pathway: L-isoleucine from 2-oxobutanoate
Step 1 of 4: acetolactate synthase (EC 2.2.1.6). Genes: ilvB (OJF2_32460, A0A5B9W388), ilvH (OJF2_49350, A0A5B9W737)
  2 pyruvate + H(+) = (2S)-2-acetolactate + CO2 [RHEA:25249]
Step 2 of 4: ketol-acid reductoisomerase (NADP(+)) (EC 1.1.1.86); ketol-acid reductoisomerase [NAD(P)(+)] (EC 1.1.1.383). Genes: ilvC (OJF2_49340, A0A5B9W6T3)
  (2R)-2,3-dihydroxy-3-methylbutanoate + NADP(+) = (2S)-2-acetolactate + NADPH + H(+) [RHEA:22068]
  (2R,3R)-2,3-dihydroxy-3-methylpentanoate + NADP(+) = (S)-2-ethyl-2-hydroxy-3-oxobutanoate + NADPH + H(+) [RHEA:13493]
Step 3 of 4: dihydroxy-acid dehydratase (EC 4.2.1.9). Genes: ilvD_1 (OJF2_57230, A0A5B9W979)
  (2R,3R)-2,3-dihydroxy-3-methylpentanoate = (S)-3-methyl-2-oxopentanoate + H2O [RHEA:27694]
  (2R)-2,3-dihydroxy-3-methylbutanoate = 3-methyl-2-oxobutanoate + H2O [RHEA:24809]
Step 4 of 4: branched-chain-amino-acid transaminase (EC 2.6.1.42). Genes: ilvE_2 (OJF2_23090, A0A5B9W1D1)
  L-valine + 2-oxoglutarate = 3-methyl-2-oxobutanoate + L-glutamate [RHEA:24813]
  L-isoleucine + 2-oxoglutarate = (S)-3-methyl-2-oxopentanoate + L-glutamate [RHEA:24801]
  L-leucine + 2-oxoglutarate = 4-methyl-2-oxopentanoate + L-glutamate [RHEA:18321]
